Organism: Rouxiella aceris. Proteins placed by automatic annotation (unreviewed entries).

Sub-pathway: (S)-dihydroorotate from bicarbonate
Step 1 of 3: carbamoyl-phosphate synthase (glutamine-hydrolyzing) (EC 6.3.5.5); glutaminase (EC 3.5.1.2). Genes: carA (GW590_12660, A0A848MH49)
  hydrogencarbonate + L-glutamine + 2 ATP + H2O = carbamoyl phosphate + L-glutamate + 2 ADP + phosphate + 2 H(+) [RHEA:18633]
  L-glutamine + H2O = L-glutamate + NH4(+) [RHEA:15889]
Step 1 of 3: carbamoyl-phosphate synthase (glutamine-hydrolyzing) (EC 6.3.5.5); carbamoyl-phosphate synthase (ammonia) (EC 6.3.4.16). Genes: carB (GW590_12665, A0A848MKQ4)
  hydrogencarbonate + L-glutamine + 2 ATP + H2O = carbamoyl phosphate + L-glutamate + 2 ADP + phosphate + 2 H(+) [RHEA:18633]
  hydrogencarbonate + NH4(+) + 2 ATP = carbamoyl phosphate + 2 ADP + phosphate + 2 H(+) [RHEA:18029]
Step 2 of 3: aspartate carbamoyltransferase (EC 2.1.3.2). Genes: pyrB (GW590_17530, A0A848MK26)
  carbamoyl phosphate + L-aspartate = N-carbamoyl-L-aspartate + phosphate + H(+) [RHEA:20013]
Step 3 of 3: dihydroorotase (EC 3.5.2.3). Genes: pyrC (GW590_08895, A0A848MJ48)
  (S)-dihydroorotate + H2O = N-carbamoyl-L-aspartate + H(+) [RHEA:24296]

Sub-pathway: orotate from (S)-dihydroorotate (quinone route)
Step 1 of 1: dihydroorotate dehydrogenase (quinone) (EC 1.3.5.2). Genes: pyrD (GW590_09395, A0A848MID3)
  (S)-dihydroorotate + a quinone = orotate + a quinol [RHEA:30187]

Sub-pathway: UMP from orotate
Step 1 of 2: orotate phosphoribosyltransferase (EC 2.4.2.10). Genes: pyrE (GW590_21485, A0A848MRE2)
  orotidine 5'-phosphate + diphosphate = orotate + 5-phospho-alpha-D-ribose 1-diphosphate [RHEA:10380]
Step 2 of 2: orotidine-5'-phosphate decarboxylase (EC 4.1.1.23). Genes: pyrF (GW590_17755, A0A848MK65)
  orotidine 5'-phosphate + H(+) = UMP + CO2 [RHEA:11596]

Pathway: UMP biosynthesis via de novo pathway (pyrimidine metabolism) in Rouxiella aceris.
